Organism: Haliscomenobacter hydrossis DSM 1100. Proteins placed by automatic annotation (unreviewed entries).

Sub-pathway: 5-aminolevulinate from L-glutamyl-tRNA(Glu)
Step 1 of 2: glutamyl-tRNA reductase (EC 1.2.1.70). Genes: hemA (Halhy_2780, F4L215)
  (S)-4-amino-5-oxopentanoate + tRNA(Glu) + NADP(+) = L-glutamyl-tRNA(Glu) + NADPH + H(+) [RHEA:12344]
Step 2 of 2: glutamate-1-semialdehyde 2,1-aminomutase (EC 5.4.3.8). Genes: hemL (Halhy_4539, F4KTG5)
  (S)-4-amino-5-oxopentanoate = 5-aminolevulinate [RHEA:14265]

Sub-pathway: coproporphyrinogen-III from 5-aminolevulinate
Step 1 of 4: porphobilinogen synthase (EC 4.2.1.24). Genes: Halhy_4491 (F4KS86)
  2 5-aminolevulinate = porphobilinogen + 2 H2O + H(+) [RHEA:24064]
Step 3 of 4: uroporphyrinogen-III synthase (EC 4.2.1.75). Genes: Halhy_4712 (F4KWR3)
  hydroxymethylbilane = uroporphyrinogen III + H2O [RHEA:18965]
Step 4 of 4: uroporphyrinogen decarboxylase (EC 4.1.1.37). Genes: hemE (Halhy_5610, F4KUN1)
  uroporphyrinogen III + 4 H(+) = coproporphyrinogen III + 4 CO2 [RHEA:19865]

Sub-pathway: protoporphyrinogen-IX from coproporphyrinogen-III (AdoMet route)
Step 1 of 1: coproporphyrinogen dehydrogenase (EC 1.3.98.3). Genes: Halhy_3447 (F4KVJ0)
  coproporphyrinogen III + 2 S-adenosyl-L-methionine = protoporphyrinogen IX + 2 5'-deoxyadenosine + 2 L-methionine + 2 CO2 [RHEA:15425]

Sub-pathway: protoporphyrin-IX from protoporphyrinogen-IX
Step 1 of 1. Genes: Halhy_3689 (F4KZX1)
  protoporphyrinogen IX + 3 A = protoporphyrin IX + 3 AH2 [RHEA:62000]

Pathway: protoporphyrin-IX biosynthesis (porphyrin-containing compound metabolism) in Haliscomenobacter hydrossis DSM 1100.
